Tetrahydrofolate interconversion in Anser brachyrhynchus

Class: One-carbon metabolism. Proteins placed by automatic annotation (unreviewed entries).

Member: glycine hydroxymethyltransferase (EC 2.1.2.1). Genes: SHMT2 (A0A8B9BGW0), SHMT1 (A0A8B9CEZ2)
  (6R)-5,10-methylene-5,6,7,8-tetrahydrofolate + glycine + H2O = (6S)-5,6,7,8-tetrahydrofolate + L-serine [RHEA:15481]
Member: methylenetetrahydrofolate reductase (NADPH) (EC 1.5.1.53); methylenetetrahydrofolate reductase [NAD(P)H] (EC 1.5.1.20). Genes: MTHFR (A0A8B9CM87)
  (6S)-5-methyl-5,6,7,8-tetrahydrofolate + NADP(+) = (6R)-5,10-methylene-5,6,7,8-tetrahydrofolate + NADPH + H(+) [RHEA:19817]
Member: methenyltetrahydrofolate cyclohydrolase (EC 3.5.4.9); formate--tetrahydrofolate ligase (EC 6.3.4.3). Genes: MTHFD1 (A0A8B9BX11)
  (6R)-5,10-methenyltetrahydrofolate + H2O = (6R)-10-formyltetrahydrofolate + H(+) [RHEA:23700]
  (6S)-5,6,7,8-tetrahydrofolate + formate + ATP = (6R)-10-formyltetrahydrofolate + ADP + phosphate [RHEA:20221]
Other members. Genes: MTHFD1L (A0A8B9BWD0)
